A KEGG organism pathway
Organism: Maridesulfovibrio salexigens (Prokaryotes > Bacteria > Thermodesulfobacteriota > Maridesulfovibrio)
The steps and any description are KEGG's general ones. This genome's genes are matched to them by orthology.

## Reaction sequence 1
1. D-Galactose <=> alpha-D-Galactose (R10619, EC 5.1.3.3). Catalysed by aldose 1-epimerase: Desal_0505.
2. alpha-D-Galactose => alpha-D-Galactose 1-phosphate. ATP + alpha-D-Galactose <=> ADP + alpha-D-Galactose 1-phosphate (R01092, EC 2.7.1.6). Catalysed by galactokinase: Desal_0507.
3. alpha-D-Galactose 1-phosphate + UDP-glucose <=> UDP-alpha-D-galactose + D-Glucose 1-phosphate. UDP-glucose + alpha-D-Galactose 1-phosphate <=> D-Glucose 1-phosphate + UDP-alpha-D-galactose (R00955, EC 2.7.7.12). Catalysed by UDPglucose--hexose-1-phosphate uridylyltransferase: Desal_0508.
4. UDP-alpha-D-galactose <=> UDP-glucose. UDP-glucose <=> UDP-alpha-D-galactose (R00291, EC 5.1.3.2). Catalysed by UDP-glucose 4-epimerase: Desal_2033, Desal_2682.

## Further reactions
  UDP-alpha-D-galactose <=> UDP-alpha-D-galactofuranose (R00505, EC 5.4.99.9). Catalysed by UDP-galactopyranose mutase: Desal_0169; UDP-galactopyranose mutase: Desal_3474.
  D-Tagatose 6-phosphate <=> D-Tagatose 1,6-bisphosphate. D-Tagatose 6-phosphate + ATP <=> D-Tagatose 1,6-bisphosphate + ADP (R03236, EC 2.7.1.11). Catalysed by 6-phosphofructokinase 1: Desal_0013.
  D-Tagatose 6-phosphate <=> D-Tagatose 1,6-bisphosphate. CTP + D-Tagatose 6-phosphate <=> CDP + D-Tagatose 1,6-bisphosphate (R03237, EC 2.7.1.11). Catalysed by 6-phosphofructokinase 1: Desal_0013.
  D-Tagatose 6-phosphate <=> D-Tagatose 1,6-bisphosphate. UTP + D-Tagatose 6-phosphate <=> UDP + D-Tagatose 1,6-bisphosphate (R03238, EC 2.7.1.11). Catalysed by 6-phosphofructokinase 1: Desal_0013.
  D-Tagatose 6-phosphate <=> D-Tagatose 1,6-bisphosphate. ITP + D-Tagatose 6-phosphate <=> IDP + D-Tagatose 1,6-bisphosphate (R03239, EC 2.7.1.11). Catalysed by 6-phosphofructokinase 1: Desal_0013.
  alpha-D-Glucose <=> alpha-D-Glucose 6-phosphate. ATP + alpha-D-Glucose <=> ADP + alpha-D-Glucose 6-phosphate (R01786, EC 2.7.1.2). Catalysed by glucokinase: Desal_2459.
  D-Glucose 1-phosphate <=> UDP-glucose. UTP + D-Glucose 1-phosphate <=> Diphosphate + UDP-glucose (R00289, EC 2.7.7.9). Catalysed by UTP--glucose-1-phosphate uridylyltransferase: Desal_1798.
  D-Glucose 1-phosphate <=> alpha-D-Glucose 6-phosphate (R00959, EC 5.4.2.2). Catalysed by phosphoglucomutase: Desal_1293; phosphomannomutase / phosphoglucomutase: Desal_0173.

Name of this pathway: Galactose metabolism - Maridesulfovibrio salexigens
KEGG pathway dsa00052
Class: Metabolism > Carbohydrate metabolism

## Modules complete in this genome
  Galactose degradation, Leloir pathway, galactose => alpha-D-glucose-1P (M00632)
  UDP-Gal biosynthesis, Gal => UDP-Gal (M00554)
  UDP-Galf biosynthesis, UDP-Glc => UDP-Galf (M01004)
